Pathway: Chloroalkane and chloroalkene degradation - Microbacterium lushaniae
KEGG pathway mlz00625
Organism: Microbacterium lushaniae (Prokaryotes > Bacteria > Actinomycetota > Microbacterium)
Genes are placed on KEGG's reference pathway by orthology. The organism may not use every step.
Class: Metabolism > Xenobiotics biodegradation and metabolism

[Reactions]
Formaldehyde => Formate. Formaldehyde + NAD+ + H2O <=> Formate + NADH + H+ (R00604, EC 1.2.1.46). Catalysed by glutathione-independent formaldehyde dehydrogenase: fdhA (F6J85_15190).
Chloroacetaldehyde => Chloroacetic acid. Chloroacetaldehyde + NAD+ + H2O <=> Chloroacetic acid + NADH + H+ (R05286, EC 1.2.1.3). Catalysed by aldehyde dehydrogenase (NAD+): F6J85_16440.
Chloroacetic acid => Glycolate. Chloroacetic acid + H2O <=> Glycolate + Hydrochloric acid (R05287, EC 3.8.1.3). Catalysed by haloacetate dehalogenase: F6J85_12180.
trans-3-Chloro-2-propene-1-ol => trans-3-Chloroallyl aldehyde. trans-3-Chloro-2-propene-1-ol + NAD+ <=> trans-3-Chloroallyl aldehyde + NADH + H+ (R05233, EC 1.1.1.1). Catalysed by S-(hydroxymethyl)glutathione dehydrogenase / alcohol dehydrogenase: F6J85_16435; alcohol dehydrogenase, propanol-preferring: F6J85_17070.
trans-3-Chloroallyl aldehyde => trans-3-Chloroacrylic acid. trans-3-Chloroallyl aldehyde + H2O <=> trans-3-Chloroacrylic acid + 2 H+ (R05237, EC 1.2.1.3). Catalysed by aldehyde dehydrogenase (NAD+): F6J85_16440.
cis-3-Chloro-2-propene-1-ol => cis-3-Chloroallyl aldehyde. cis-3-Chloro-2-propene-1-ol + NAD+ <=> cis-3-Chloroallyl aldehyde + NADH + H+ (R05234, EC 1.1.1.1). Catalysed by S-(hydroxymethyl)glutathione dehydrogenase / alcohol dehydrogenase: F6J85_16435; alcohol dehydrogenase, propanol-preferring: F6J85_17070.
cis-3-Chloroallyl aldehyde => cis-3-Chloroacrylic acid. cis-3-Chloroallyl aldehyde + H2O <=> cis-3-Chloroacrylic acid + 2 H+ (R05238, EC 1.2.1.3). Catalysed by aldehyde dehydrogenase (NAD+): F6J85_16440.
